KBase model GCF_000013865.1: Glycolysis / Gluconeogenesis
Organism: Polaromonas sp. JS666
18 reactions and 40 genes.
The model file names no subsystems; reactions are grouped by the subsystem or pathway that their identifiers have in BiGG, VMH, KEGG or MetaCyc, so a group may be only a fragment of its pathway.

1. D-Glyceraldehyde-3-phosphate:NAD+ oxidoreductase(phosphorylating), EC 1.2.1.12, 1.2.1.59
   NAD + Phosphate + Glyceraldehyde3-phosphate <=> NADH + H+ + 1,3-Bisphospho-D-glycerate  (cytosol)
   Genes: BPRO_RS24135 and BPRO_RS24050
   KEGG R01061

2. ATP:3-phospho-D-glycerate 1-phosphotransferase, EC 2.7.2.3
   ATP + 3-Phosphoglycerate <=> ADP + 1,3-Bisphospho-D-glycerate  (cytosol)
   Genes: BPRO_RS23190
   KEGG R01512

3. GTP:oxaloacetate carboxy-lyase (adding GTP;phosphoenolpyruvate-forming), EC 4.1.1.32
   Oxaloacetate + GTP => CO2 + GDP + Phosphoenolpyruvate  (cytosol)
   Genes: BPRO_RS00805
   KEGG R00431

4. ATP:pyruvate 2-O-phosphotransferase, EC 2.7.1.40
   ATP + Pyruvate <=> ADP + Phosphoenolpyruvate + H+  (cytosol)
   Genes: BPRO_RS23185
   KEGG R00200

5. 2-phospho-D-glycerate hydro-lyase (phosphoenolpyruvate-forming), EC 4.2.1.11
   2-Phospho-D-glycerate <=> H2O + Phosphoenolpyruvate  (cytosol)
   Genes: BPRO_RS15910
   KEGG R00658

6. (S)-Lactate:NAD+ oxidoreductase, EC 1.1.1.27
   NAD + L-Lactate <=> NADH + Pyruvate + H+  (cytosol)
   Genes: BPRO_RS15215 and BPRO_RS18350
   KEGG R00703

7. pyruvate:thiamin diphosphate acetaldehydetransferase (decarboxylating), EC 1.2.4.1, 2.2.1.6, 4.1.1.1
   Pyruvate + TPP + H+ => CO2 + 2-Hydroxyethyl-ThPP  (cytosol)
   Genes: (BPRO_RS11520 and BPRO_RS11515) or (BPRO_RS19135 and BPRO_RS13275)
   KEGG R00014

8. 2-(alpha-Hydroxyethyl)thiamine diphosphate:lipoamide, EC 1.2.4.1
   Lipoamide + 2-Hydroxyethyl-ThPP <=> TPP + S-Acetyldihydrolipoamide  (cytosol)
   Genes: BPRO_RS19135 and BPRO_RS13275
   KEGG R03270

9. acetyl-CoA:enzyme N6-(dihydrolipoyl)lysine S-acetyltransferase, EC 2.3.1.12
   Acetyl-CoA + Dihydrolipoamide <=> CoA + S-Acetyldihydrolipoamide  (cytosol)
   Genes: BPRO_RS13270 or BPRO_RS03745
   KEGG R02569

10. D-glyceraldehyde-3-phosphate aldose-ketose-isomerase, EC 5.3.1.1
   Glyceraldehyde3-phosphate <=> Glycerone-phosphate  (cytosol)
   Genes: BPRO_RS16285
   KEGG R01015

11. 2-Phospho-D-glycerate 2,3-phosphomutase, EC 5.4.2.1, 5.4.2.11, 5.4.2.12
   2-Phospho-D-glycerate <=> 3-Phosphoglycerate  (cytosol)
   Genes: BPRO_RS04365
   KEGG R01518

12. Ethanol:NAD+ oxidoreductase, EC 1.1.1.1, 1.1.1.71
   NAD + Ethanol <=> NADH + H+ + Acetaldehyde  (cytosol)
   Genes: BPRO_RS10270 and BPRO_RS16630 and BPRO_RS23500 and BPRO_RS11375 and BPRO_RS27815 and BPRO_RS12550 and BPRO_RS05935
   KEGG R00754

13. Acetaldehyde:NAD+ oxidoreductase, EC 1.2.1.3, 1.2.1.5
   H2O + NAD + Acetaldehyde => NADH + Acetate + 2 H+  (cytosol)
   Genes: BPRO_RS22865 and BPRO_RS11380 and BPRO_RS23510 and BPRO_RS18385 and BPRO_RS00275 and BPRO_RS12170 and BPRO_RS26530 and BPRO_RS22600 and BPRO_RS00460
   KEGG R00710

14. Acetate:CoA ligase (AMP-forming), EC 6.2.1.1
   ATP + CoA + Acetate <=> PPi + AMP + Acetyl-CoA + H+  (cytosol)
   Genes: BPRO_RS16780 and BPRO_RS07900 and BPRO_RS10200 and BPRO_RS03730
   KEGG R00235

15. alpha-D-Glucose 1-phosphate 1,6-phosphomutase, EC 5.4.2.2, 5.4.2.5
   Glucose-1-phosphate <=> D-glucose-6-phosphate  (cytosol)
   Genes: BPRO_RS08160
   KEGG R08639

16. alpha-D-Glucose 6-phosphate ketol-isomerase, EC 5.1.3.15, 5.3.1.9
   D-glucose-6-phosphate <=> beta-D-Glucose 6-phosphate  (cytosol)
   Genes: BPRO_RS03690
   KEGG R02739

17. beta-D-Glucose 6-phosphate ketol-isomerase, EC 5.3.1.9
   beta-D-Glucose 6-phosphate <=> D-fructose-6-phosphate  (cytosol)
   Genes: BPRO_RS03690
   KEGG R03321

18. D-glucose 1-epimerase, EC 5.1.3.3
   D-Glucose <=> beta-D-Glucose  (cytosol)
   Genes: BPRO_RS20050 and BPRO_RS15485
   KEGG R01602